One subsystem of AGORA2 Bittarella massiliensis GD6, a genome-scale metabolic model of Bittarella massiliensis GD6, version 2.01: 87 reactions and 7 genes.

1. 3-oxoacyl-[acyl-carrier-protein] synthase (n-C10:0), EC 2.3.1.41
   proton + Malonyl-[acyl-carrier protein] + Octanoyl-ACP (n-C8:0ACP) -> 3-Oxodecanoyl-[acyl-carrier protein] + acyl carrier protein + Carbon dioxide  (cytosol)
   Genes: BN3266_RS06815 and (BN3266_RS04250 or BN3266_RS01010)

2. 3-oxoacyl-[acyl-carrier-protein] reductase (n-C10:0), EC 1.1.1.100
   3-Oxodecanoyl-[acyl-carrier protein] + proton + Nicotinamide adenine dinucleotide phosphate - reduced <-> (R)-3-Hydroxydecanoyl-[acyl-carrier protein] + Nicotinamide adenine dinucleotide phosphate  (cytosol)
   Genes: BN3266_RS12935 or BN3266_RS03620 or BN3266_RS06810

3. 10-methyl-undecanoyl-ACPmalonyl-[acyl-carrier-protein] C-acyltransferase (decarboxylating), EC 2.3.1.41
   10-methyl-undecanoyl-ACP + proton + Malonyl-[acyl-carrier protein] -> 12-methyl-3-oxo-tridecanoyl-ACP + acyl carrier protein + Carbon dioxide  (cytosol)
   Genes: (BN3266_RS01010 or BN3266_RS04250) and BN3266_RS06815

4. 12-methyl-3-oxo-tridecanoyl-ACPNADP+ oxidoreductase, EC 1.1.1.100
   12-methyl-3-oxo-tridecanoyl-ACP + proton + Nicotinamide adenine dinucleotide phosphate - reduced <-> 12-methyl-3-hydroxy-tridecanoyl-ACP + Nicotinamide adenine dinucleotide phosphate  (cytosol)
   Genes: BN3266_RS06810 or BN3266_RS12935 or BN3266_RS03620

5. 3-oxoacyl-[acyl-carrier-protein] synthase (n-C12:0), EC 2.3.1.41
   Decanoyl-ACP (n-C10:0ACP) + proton + Malonyl-[acyl-carrier protein] -> 3-Oxododecanoyl-[acyl-carrier protein] + acyl carrier protein + Carbon dioxide  (cytosol)
   Genes: BN3266_RS06815 and (BN3266_RS04250 or BN3266_RS01010)

6. 3-oxoacyl-[acyl-carrier-protein] reductase (n-C12:0), EC 1.1.1.100
   3-Oxododecanoyl-[acyl-carrier protein] + proton + Nicotinamide adenine dinucleotide phosphate - reduced <-> (R)-3-Hydroxydodecanoyl-[acyl-carrier protein] + Nicotinamide adenine dinucleotide phosphate  (cytosol)
   Genes: BN3266_RS06810 or BN3266_RS12935 or BN3266_RS03620

7. 12-methyl-tridecanoyl-ACPmalonyl-[acyl-carrier-protein] C-acyltransferase (decarboxylating), EC 2.3.1.41
   12-methyl-tridecanoyl-ACP + proton + Malonyl-[acyl-carrier protein] -> 14-methyl-3-oxo-pentadecanoyl-ACP + acyl carrier protein + Carbon dioxide  (cytosol)
   Genes: (BN3266_RS04250 or BN3266_RS01010) and BN3266_RS06815

8. 14-methyl-3-oxo-pentadecanoyl-ACPNADP+ oxidoreductase, EC 1.1.1.100
   14-methyl-3-oxo-pentadecanoyl-ACP + proton + Nicotinamide adenine dinucleotide phosphate - reduced <-> 14-methyl-3-hydroxy-pentadecanoyl-ACP + Nicotinamide adenine dinucleotide phosphate  (cytosol)
   Genes: BN3266_RS06810 or BN3266_RS12935 or BN3266_RS03620

9. 3-oxoacyl-[acyl-carrier-protein] synthase (n-C14:0), EC 2.3.1.41
   Dodecanoyl-ACP (n-C12:0ACP) + proton + Malonyl-[acyl-carrier protein] -> 3-Oxotetradecanoyl-[acyl-carrier protein] + acyl carrier protein + Carbon dioxide  (cytosol)
   Genes: BN3266_RS06815 and (BN3266_RS01010 or BN3266_RS04250)

10. 3-oxoacyl-[acyl-carrier-protein] reductase (n-C14:0), EC 1.1.1.100
   3-Oxotetradecanoyl-[acyl-carrier protein] + proton + Nicotinamide adenine dinucleotide phosphate - reduced <-> (R)-3-Hydroxytetradecanoyl-[acyl-carrier protein] + Nicotinamide adenine dinucleotide phosphate  (cytosol)
   Genes: BN3266_RS06810 or BN3266_RS03620 or BN3266_RS12935

11. 3-oxoacyl-[acyl-carrier-protein] synthase (n-C16:0), EC 2.3.1.41
   proton + Malonyl-[acyl-carrier protein] + Myristoyl-ACP (n-C14:0ACP) -> 3-Oxohexadecanoyl-[acyl-carrier protein] + acyl carrier protein + Carbon dioxide  (cytosol)
   Genes: BN3266_RS06815 and (BN3266_RS04250 or BN3266_RS01010)

12. 3-oxoacyl-[acyl-carrier-protein] reductase (n-C16:0), EC 1.1.1.100
   3-Oxohexadecanoyl-[acyl-carrier protein] + proton + Nicotinamide adenine dinucleotide phosphate - reduced <-> R-3-hydroxypalmitoyl-[acyl-carrier protein] + Nicotinamide adenine dinucleotide phosphate  (cytosol)
   Genes: BN3266_RS03620 or BN3266_RS12935 or BN3266_RS06810

13. 3-oxoacyl-[acyl-carrier-protein] synthase (n-C18:0), EC 2.3.1.41
   proton + Malonyl-[acyl-carrier protein] + Palmitoyl-ACP (n-C16:0ACP) -> 3-Oxooctadecanoyl-[acyl-carrier protein] + acyl carrier protein + Carbon dioxide  (cytosol)
   Genes: BN3266_RS06815 and (BN3266_RS04250 or BN3266_RS01010)

14. 3-oxoacyl-[acyl-carrier-protein] reductase (n-C18:0), EC 1.1.1.100
   3-Oxooctadecanoyl-[acyl-carrier protein] + proton + Nicotinamide adenine dinucleotide phosphate - reduced <-> (R)-3-Hydroxyoctadecanoyl-[acyl-carrier protein] + Nicotinamide adenine dinucleotide phosphate  (cytosol)
   Genes: BN3266_RS06810 or BN3266_RS03620 or BN3266_RS12935

15. 2-methylpropionyl-ACPmalonyl-[acyl-carrier-protein] C-acyltransferase (decarboxylating), EC 2.3.1.41
   2-methylpropionyl-ACP,isobutyryl-ACP + proton + Malonyl-[acyl-carrier protein] -> 4-methyl-3-oxo-pentanoyl-ACP + acyl carrier protein + Carbon dioxide  (cytosol)
   Genes: (BN3266_RS04250 or BN3266_RS01010) and BN3266_RS06815

16. 4-methyl-3-oxo-pentanoyl-ACPNADP+ oxidoreductase, EC 1.1.1.100
   4-methyl-3-oxo-pentanoyl-ACP + proton + Nicotinamide adenine dinucleotide phosphate - reduced <-> 4-methyl-3-hydroxy-pentanoyl-ACP + Nicotinamide adenine dinucleotide phosphate  (cytosol)
   Genes: BN3266_RS06810 or BN3266_RS03620 or BN3266_RS12935

17. 3-methylbutanoyl-ACPmalonyl-[acyl-carrier-protein] C-acyltransferase (decarboxylating), EC 2.3.1.41
   3-methylbutanoyl-ACP,isovaleryl-ACP + proton + Malonyl-[acyl-carrier protein] -> 5-methyl-3-oxo-hexanoyl-ACP + acyl carrier protein + Carbon dioxide  (cytosol)
   Genes: (BN3266_RS04250 or BN3266_RS01010) and BN3266_RS06815

18. 5-methyl-3-oxo-hexanoyl-ACPNADP+ oxidoreductase, EC 1.1.1.100
   5-methyl-3-oxo-hexanoyl-ACP + proton + Nicotinamide adenine dinucleotide phosphate - reduced <-> 5-methyl-3-hydroxy-hexanoyl-ACP + Nicotinamide adenine dinucleotide phosphate  (cytosol)
   Genes: BN3266_RS03620 or BN3266_RS12935 or BN3266_RS06810

19. 5-methyl-3-hydroxy-hexanoyl-ACP hydro-lyase, EC 4.2.1.59
   5-methyl-3-hydroxy-hexanoyl-ACP -> 5-methyl-trans-hex-2-enoyl-ACP + Water  (cytosol)

20. 5mthex2eACP[c][e]:nad[c]P+ oxidoreductase (A-specific), EC 1.3.1.10
   5-methyl-trans-hex-2-enoyl-ACP + proton + Nicotinamide adenine dinucleotide phosphate - reduced -> 5-methyl-hexanoyl-ACP + Nicotinamide adenine dinucleotide phosphate  (cytosol)

21. 5-methyl-hexanoyl-ACPmalonyl-[acyl-carrier-protein] C-acyltransferase (decarboxylating), EC 2.3.1.41
   5-methyl-hexanoyl-ACP + proton + Malonyl-[acyl-carrier protein] -> 7-methyl-3-oxo-octanoyl-ACP + acyl carrier protein + Carbon dioxide  (cytosol)
   Genes: (BN3266_RS04250 or BN3266_RS01010) and BN3266_RS06815

22. 7-methyl-3-oxo-octanoyl-ACPNADP+ oxidoreductase, EC 1.1.1.100
   7-methyl-3-oxo-octanoyl-ACP + proton + Nicotinamide adenine dinucleotide phosphate - reduced <-> 7-methyl-3-hydroxy-octanoyl-ACP + Nicotinamide adenine dinucleotide phosphate  (cytosol)
   Genes: BN3266_RS03620 or BN3266_RS12935 or BN3266_RS06810

23. 7-methyl-3-hydroxy-octanoyl-ACP hydro-lyase, EC 4.2.1.59
   7-methyl-3-hydroxy-octanoyl-ACP -> 7-methyl-trans-oct-2-enoyl-ACP + Water  (cytosol)

24. 7mtoct2eACP[c][e]:nad[c]P+ oxidoreductase (A-specific), EC 1.3.1.10
   7-methyl-trans-oct-2-enoyl-ACP + proton + Nicotinamide adenine dinucleotide phosphate - reduced -> 7-methyl-octanoyl-ACP + Nicotinamide adenine dinucleotide phosphate  (cytosol)

25. 7-methyl-octanoyl-ACPmalonyl-[acyl-carrier-protein] C-acyltransferase (decarboxylating), EC 2.3.1.41
   7-methyl-octanoyl-ACP + proton + Malonyl-[acyl-carrier protein] -> 9-methyl-3-oxo-decanoyl-ACP + acyl carrier protein + Carbon dioxide  (cytosol)
   Genes: (BN3266_RS04250 or BN3266_RS01010) and BN3266_RS06815

26. 9-methyl-3-oxo-decanoyl-ACPNADP+ oxidoreductase, EC 1.1.1.100
   9-methyl-3-oxo-decanoyl-ACP + proton + Nicotinamide adenine dinucleotide phosphate - reduced <-> 9-methyl-3-hydroxy-decanoyl-ACP + Nicotinamide adenine dinucleotide phosphate  (cytosol)
   Genes: BN3266_RS06810 or BN3266_RS03620 or BN3266_RS12935

27. 9-methyl-3-hydroxy-decanoyl-ACP hydro-lyase, EC 4.2.1.59
   9-methyl-3-hydroxy-decanoyl-ACP -> 9-methyl-trans-dec-2-enoyl-ACP + Water  (cytosol)

28. 9mtdec2eACP[c][e]:nad[c]P+ oxidoreductase (A-specific, EC 1.3.1.10
   9-methyl-trans-dec-2-enoyl-ACP + proton + Nicotinamide adenine dinucleotide phosphate - reduced -> 9-methyl-decanoyl-ACP + Nicotinamide adenine dinucleotide phosphate  (cytosol)

29. 9-methyl-decanoyl-ACPmalonyl-[acyl-carrier-protein] C-acyltransferase (decarboxylating), EC 2.3.1.41
   9-methyl-decanoyl-ACP + proton + Malonyl-[acyl-carrier protein] -> 11-methyl-3-oxo-dodecanoyl-ACP + acyl carrier protein + Carbon dioxide  (cytosol)
   Genes: BN3266_RS06815 and (BN3266_RS04250 or BN3266_RS01010)

30. 11-methyl-3-oxo-dodecanoyl-ACPNADP+ oxidoreductase, EC 1.1.1.100
   11-methyl-3-oxo-dodecanoyl-ACP + proton + Nicotinamide adenine dinucleotide phosphate - reduced <-> 11-methyl-3-hydroxy-dodecanoyl-ACP + Nicotinamide adenine dinucleotide phosphate  (cytosol)
   Genes: BN3266_RS06810 or BN3266_RS03620 or BN3266_RS12935

31. 11-methyl-3-hydroxy-dodecanoyl-ACP hydro-lyase, EC 4.2.1.59
   11-methyl-3-hydroxy-dodecanoyl-ACP -> 11-methyl-trans-dodec-2-enoyl-ACP + Water  (cytosol)

32. 11mtddec2eACP[c][e]:nad[c]P+ oxidoreductase (A-specific), EC 1.3.1.10
   11-methyl-trans-dodec-2-enoyl-ACP + proton + Nicotinamide adenine dinucleotide phosphate - reduced -> 11-methyl-dodecanoyl-ACP + Nicotinamide adenine dinucleotide phosphate  (cytosol)

33. 11-methyl-dodecanoyl-ACPmalonyl-[acyl-carrier-protein] C-acyltransferase (decarboxylating), EC 2.3.1.41
   11-methyl-dodecanoyl-ACP + proton + Malonyl-[acyl-carrier protein] -> 13-methyl-3-oxo-tetra-decanoyl-ACP + acyl carrier protein + Carbon dioxide  (cytosol)
   Genes: (BN3266_RS01010 or BN3266_RS04250) and BN3266_RS06815

34. 13-methyl-3-oxo-tetra-decanoyl-ACPNADP+ oxidoreductase, EC 1.1.1.100
   13-methyl-3-oxo-tetra-decanoyl-ACP + proton + Nicotinamide adenine dinucleotide phosphate - reduced <-> 13-methyl-3-hydroxy-tetra-decanoyl-ACP + Nicotinamide adenine dinucleotide phosphate  (cytosol)
   Genes: BN3266_RS03620 or BN3266_RS12935 or BN3266_RS06810

35. 13-methyl-3-hydroxy-tetra-decanoyl-ACP hydro-lyase, EC 4.2.1.59
   13-methyl-3-hydroxy-tetra-decanoyl-ACP -> 13-methyl-trans-tetra-dec-2-enoyl-ACP + Water  (cytosol)

36. 13mtmrs2eACP[c][e]:nad[c]P+ oxidoreductase (A-specific), EC 1.3.1.10
   13-methyl-trans-tetra-dec-2-enoyl-ACP + proton + Nicotinamide adenine dinucleotide phosphate - reduced -> 13-methyl-tetra-decanoyl-ACP + Nicotinamide adenine dinucleotide phosphate  (cytosol)

37. 13-methyl-tetra-decanoyl-ACPmalonyl-[acyl-carrier-protein] C-acyltransferase (decarboxylating), EC 2.3.1.41
   13-methyl-tetra-decanoyl-ACP + proton + Malonyl-[acyl-carrier protein] -> 15-methyl-3-oxo-hexa-decanoyl-ACP + acyl carrier protein + Carbon dioxide  (cytosol)
   Genes: BN3266_RS06815 and (BN3266_RS04250 or BN3266_RS01010)

38. 15-methyl-3-oxo-hexa-decanoyl-ACPNADP+ oxidoreductase, EC 1.1.1.100
   15-methyl-3-oxo-hexa-decanoyl-ACP + proton + Nicotinamide adenine dinucleotide phosphate - reduced <-> 15-methyl-3-hydroxy-hexa-decanoyl-ACP + Nicotinamide adenine dinucleotide phosphate  (cytosol)
   Genes: BN3266_RS03620 or BN3266_RS12935 or BN3266_RS06810

39. 15-methyl-3-hydroxy-hexa-decanoyl-ACP hydro-lyase, EC 4.2.1.59
   15-methyl-3-hydroxy-hexa-decanoyl-ACP -> 15-methyl-trans-hexa-dec-2-enoyl-ACP + Water  (cytosol)

40. 15-methyl-trans-hexa-dec-2-enoyl-ACPNAD+ oxidoreductase (A-specific), EC 1.3.1.9
   15-methyl-trans-hexa-dec-2-enoyl-ACP + proton + Nicotinamide adenine dinucleotide - reduced -> 15-methyl-hexa-decanoyl-ACP + Nicotinamide adenine dinucleotide  (cytosol)

41. 4-methyl-3-oxo-hexanoyl-ACPmalonyl-[acyl-carrier-protein] C-acyltransferase (decarboxylating), EC 2.3.1.41
   2-methylbutanoyl-ACP,2-methylbutyryl-ACP + proton + Malonyl-[acyl-carrier protein] -> 4-methyl-3-oxo-hexanoyl-ACP + acyl carrier protein + Carbon dioxide  (cytosol)
   Genes: (BN3266_RS04250 or BN3266_RS01010) and BN3266_RS06815

42. 4-methyl-3-oxo-hexanoyl-ACPNADP+ oxidoreductase, EC 1.1.1.100
   4-methyl-3-oxo-hexanoyl-ACP + proton + Nicotinamide adenine dinucleotide phosphate - reduced <-> 4-methyl-3-hydroxy-hexanoyl-ACP + Nicotinamide adenine dinucleotide phosphate  (cytosol)
   Genes: BN3266_RS03620 or BN3266_RS12935 or BN3266_RS06810

43. 4-methyl-3-hydroxy-hexanoyl-ACP hydro-lyase, EC 4.2.1.59
   4-methyl-3-hydroxy-hexanoyl-ACP -> 4-methyl-trans-hex-2-enoyl-ACP + Water  (cytosol)

44. 4mthex2eACP[c][e]:nad[c]P+ oxidoreductase (A-specific), EC 1.3.1.10
   4-methyl-trans-hex-2-enoyl-ACP + proton + Nicotinamide adenine dinucleotide phosphate - reduced -> 4-methyl-hexanoyl-ACP + Nicotinamide adenine dinucleotide phosphate  (cytosol)

45. 4-methyl-hexanoyl-ACPmalonyl-[acyl-carrier-protein] C-acyltransferase (decarboxylating), EC 2.3.1.41
   4-methyl-hexanoyl-ACP + proton + Malonyl-[acyl-carrier protein] -> 6-methyl-3-oxo-octanoyl-ACP + acyl carrier protein + Carbon dioxide  (cytosol)
   Genes: (BN3266_RS04250 or BN3266_RS01010) and BN3266_RS06815

46. 6-methyl-3-oxo-octanoyl-ACPNADP+ oxidoreductase, EC 1.1.1.100
   6-methyl-3-oxo-octanoyl-ACP + proton + Nicotinamide adenine dinucleotide phosphate - reduced <-> 6-methyl-3-hydroxy-octanoyl-ACP + Nicotinamide adenine dinucleotide phosphate  (cytosol)
   Genes: BN3266_RS06810 or BN3266_RS03620 or BN3266_RS12935

47. 6-methyl-3-hydroxy-octanoyl-ACP hydro-lyase, EC 4.2.1.59
   6-methyl-3-hydroxy-octanoyl-ACP -> 6-methyl-trans-oct-2-enoyl-ACP + Water  (cytosol)

48. 6mtoct2eACP[c][e]:nad[c]P+ oxidoreductase (A-specific), EC 1.3.1.10
   6-methyl-trans-oct-2-enoyl-ACP + proton + Nicotinamide adenine dinucleotide phosphate - reduced -> 6-methyl-octanoyl-ACP + Nicotinamide adenine dinucleotide phosphate  (cytosol)

49. 6-methyl-octanoyl-ACPmalonyl-[acyl-carrier-protein] C-acyltransferase (decarboxylating), EC 2.3.1.41
   6-methyl-octanoyl-ACP + proton + Malonyl-[acyl-carrier protein] -> 8-methyl-3-oxo-decanoyl-ACP + acyl carrier protein + Carbon dioxide  (cytosol)
   Genes: (BN3266_RS04250 or BN3266_RS01010) and BN3266_RS06815

50. 8-methyl-3-oxo-decanoyl-ACPNADP+ oxidoreductase, EC 1.1.1.100
   8-methyl-3-oxo-decanoyl-ACP + proton + Nicotinamide adenine dinucleotide phosphate - reduced <-> 8-methyl-3-hydroxy-decanoyl-ACP + Nicotinamide adenine dinucleotide phosphate  (cytosol)
   Genes: BN3266_RS03620 or BN3266_RS12935 or BN3266_RS06810

51. 8-methyl-3-hydroxy-decanoyl-ACP hydro-lyase, EC 4.2.1.59
   8-methyl-3-hydroxy-decanoyl-ACP -> 8-methyl-trans-dec-2-enoyl-ACP + Water  (cytosol)

52. 8mtdec2eACP[c][e]:nad[c]P+ oxidoreductase (A-specific), EC 1.3.1.10
   8-methyl-trans-dec-2-enoyl-ACP + proton + Nicotinamide adenine dinucleotide phosphate - reduced -> 8-methyl-decanoyl-ACP + Nicotinamide adenine dinucleotide phosphate  (cytosol)

53. 8-methyl-decanoyl-ACPmalonyl-[acyl-carrier-protein] C-acyltransferase (decarboxylating), EC 2.3.1.41
   8-methyl-decanoyl-ACP + proton + Malonyl-[acyl-carrier protein] -> 10-methyl-3-oxo-dodecanoyl-ACP + acyl carrier protein + Carbon dioxide  (cytosol)
   Genes: BN3266_RS06815 and (BN3266_RS04250 or BN3266_RS01010)

54. 10-methyl-3-oxo-dodecanoyl-ACPNADP+ oxidoreductase, EC 1.1.1.100
   10-methyl-3-oxo-dodecanoyl-ACP + proton + Nicotinamide adenine dinucleotide phosphate - reduced <-> 10-methyl-3-hydroxy-dodecanoyl-ACP + Nicotinamide adenine dinucleotide phosphate  (cytosol)
   Genes: BN3266_RS06810 or BN3266_RS12935 or BN3266_RS03620

55. 10-methyl-3-hydroxy-dodecanoyl-ACP hydro-lyase, EC 4.2.1.59
   10-methyl-3-hydroxy-dodecanoyl-ACP -> 10-methyl-trans-dodec-2-enoyl-ACP + Water  (cytosol)

56. 10mtddec2eACP[c][e]:nad[c]P+ oxidoreductase (A-specific), EC 1.3.1.10
   10-methyl-trans-dodec-2-enoyl-ACP + proton + Nicotinamide adenine dinucleotide phosphate - reduced -> 10-methyl-dodecanoyl-ACP + Nicotinamide adenine dinucleotide phosphate  (cytosol)

57. 10-methyl-dodecanoyl-ACPmalonyl-[acyl-carrier-protein] C-acyltransferase (decarboxylating), EC 2.3.1.41
   10-methyl-dodecanoyl-ACP + proton + Malonyl-[acyl-carrier protein] -> 12-methyl-3-oxo-tetra-decanoyl-ACP + acyl carrier protein + Carbon dioxide  (cytosol)
   Genes: BN3266_RS06815 and (BN3266_RS04250 or BN3266_RS01010)

58. 12-methyl-3-oxo-tetra-decanoyl-ACPNADP+ oxidoreductase, EC 1.1.1.100
   12-methyl-3-oxo-tetra-decanoyl-ACP + proton + Nicotinamide adenine dinucleotide phosphate - reduced <-> 12-methyl-3-hydroxy-tetra-decanoyl-ACP + Nicotinamide adenine dinucleotide phosphate  (cytosol)
   Genes: BN3266_RS12935 or BN3266_RS03620 or BN3266_RS06810

59. 12-methyl-3-hydroxy-tetra-decanoyl-ACP hydro-lyase, EC 4.2.1.59
   12-methyl-3-hydroxy-tetra-decanoyl-ACP -> 12-methyl-trans-tetra-dec-2-enoyl-ACP + Water  (cytosol)

60. 12mtmrs2eACP[c][e]:nad[c]P+ oxidoreductase (A-specific), EC 1.3.1.10
   12-methyl-trans-tetra-dec-2-enoyl-ACP + proton + Nicotinamide adenine dinucleotide phosphate - reduced -> 12-methyl-tetra-decanoyl-ACP + Nicotinamide adenine dinucleotide phosphate  (cytosol)

61. 12-methyl-tetra-decanoyl-ACPmalonyl-[acyl-carrier-protein] C-acyltransferase (decarboxylating), EC 2.3.1.41
   12-methyl-tetra-decanoyl-ACP + proton + Malonyl-[acyl-carrier protein] -> 14-methyl-3-oxo-hexa-decanoyl-ACP + acyl carrier protein + Carbon dioxide  (cytosol)
   Genes: BN3266_RS06815 and (BN3266_RS01010 or BN3266_RS04250)

62. 14-methyl-3-oxo-hexa-decanoyl-ACPNADP+ oxidoreductase, EC 1.1.1.100
   14-methyl-3-oxo-hexa-decanoyl-ACP + proton + Nicotinamide adenine dinucleotide phosphate - reduced <-> 14-methyl-3-hydroxy-hexa-decanoyl-ACP + Nicotinamide adenine dinucleotide phosphate  (cytosol)
   Genes: BN3266_RS12935 or BN3266_RS03620 or BN3266_RS06810

63. 14-methyl-3-hydroxy-hexa-decanoyl-ACP hydro-lyase, EC 4.2.1.59
   14-methyl-3-hydroxy-hexa-decanoyl-ACP -> 14-methyl-trans-hexa-dec-2-enoyl-ACP + Water  (cytosol)

64. 14mtpalm2eACP[c][e]:nad[c]P+ oxidoreductase (A-specific), EC 1.3.1.10
   14-methyl-trans-hexa-dec-2-enoyl-ACP + proton + Nicotinamide adenine dinucleotide phosphate - reduced -> 14-methyl-hexa-decanoyl-ACP + Nicotinamide adenine dinucleotide phosphate  (cytosol)

65. 4-methyl-pentanoyl-ACPmalonyl-[acyl-carrier-protein] C-acyltransferase (decarboxylating), EC 2.3.1.41
   4-methyl-pentanoyl-ACP + proton + Malonyl-[acyl-carrier protein] -> 6-methyl-3-oxo-heptanoyl-ACP + acyl carrier protein + Carbon dioxide  (cytosol)
   Genes: BN3266_RS06815 and (BN3266_RS04250 or BN3266_RS01010)

66. 6-methyl-3-oxo-heptanoyl-ACPNADP+ oxidoreductase, EC 1.1.1.100
   6-methyl-3-oxo-heptanoyl-ACP + proton + Nicotinamide adenine dinucleotide phosphate - reduced <-> 6-methyl-3-hydroxy-heptanoyl-ACP + Nicotinamide adenine dinucleotide phosphate  (cytosol)
   Genes: BN3266_RS06810 or BN3266_RS03620 or BN3266_RS12935

67. 3-oxoacyl-[acyl-carrier-protein] synthase (n-C6:0), EC 2.3.1.41
   Butyryl-ACP (n-C4:0ACP) + proton + Malonyl-[acyl-carrier protein] -> 3-Oxohexanoyl-[acyl-carrier protein] + acyl carrier protein + Carbon dioxide  (cytosol)
   Genes: BN3266_RS06815 and (BN3266_RS01010 or BN3266_RS04250)

68. 3-oxoacyl-[acyl-carrier-protein] reductase (n-C6:0), EC 1.1.1.100
   3-Oxohexanoyl-[acyl-carrier protein] + proton + Nicotinamide adenine dinucleotide phosphate - reduced <-> (R)-3-Hydroxyhexanoyl-[acyl-carrier protein] + Nicotinamide adenine dinucleotide phosphate  (cytosol)
   Genes: BN3266_RS06810 or BN3266_RS03620 or BN3266_RS12935

69. 6-methyl-heptanoyl-ACPmalonyl-[acyl-carrier-protein] C-acyltransferase (decarboxylating), EC 2.3.1.41
   6-methyl-heptanoyl-ACP + proton + Malonyl-[acyl-carrier protein] -> 8-methyl-3-oxo-nonanoyl-ACP + acyl carrier protein + Carbon dioxide  (cytosol)
   Genes: BN3266_RS06815 and (BN3266_RS01010 or BN3266_RS04250)

70. 8-methyl-3-oxo-nonanoyl-ACPNADP+ oxidoreductase, EC 1.1.1.100
   8-methyl-3-oxo-nonanoyl-ACP + proton + Nicotinamide adenine dinucleotide phosphate - reduced <-> 8-methyl-3-hydroxy-nonanoyl-ACP + Nicotinamide adenine dinucleotide phosphate  (cytosol)
   Genes: BN3266_RS12935 or BN3266_RS03620 or BN3266_RS06810

71. 3-oxoacyl-[acyl-carrier-protein] synthase (n-C8:0), EC 2.3.1.41
   proton + Hexanoyl-ACP (n-C6:0ACP) + Malonyl-[acyl-carrier protein] -> 3-Oxooctanoyl-[acyl-carrier protein] + acyl carrier protein + Carbon dioxide  (cytosol)
   Genes: BN3266_RS06815 and (BN3266_RS04250 or BN3266_RS01010)

72. 3-oxoacyl-[acyl-carrier-protein] reductase (n-C8:0), EC 1.1.1.100
   3-Oxooctanoyl-[acyl-carrier protein] + proton + Nicotinamide adenine dinucleotide phosphate - reduced <-> (R)-3-Hydroxyoctanoyl-[acyl-carrier protein] + Nicotinamide adenine dinucleotide phosphate  (cytosol)
   Genes: BN3266_RS03620 or BN3266_RS12935 or BN3266_RS06810

73. 8-methyl-nonanoyl-ACPmalonyl-[acyl-carrier-protein] C-acyltransferase (decarboxylating), EC 2.3.1.41
   8-methyl-nonanoyl-ACP + proton + Malonyl-[acyl-carrier protein] -> 10-methyl-3-oxo-undecanoyl-ACP + acyl carrier protein + Carbon dioxide  (cytosol)
   Genes: (BN3266_RS01010 or BN3266_RS04250) and BN3266_RS06815

74. 10-methyl-3-oxo-undecanoyl-ACPNADP+ oxidoreductase, EC 1.1.1.100
   10-methyl-3-oxo-undecanoyl-ACP + proton + Nicotinamide adenine dinucleotide phosphate - reduced <-> 10-methyl-3-hydroxy-undecanoyl-ACP + Nicotinamide adenine dinucleotide phosphate  (cytosol)
   Genes: BN3266_RS03620 or BN3266_RS12935 or BN3266_RS06810

75. Fatty-Acid- Coenzyme A Ligase (Tetradecanoate), EC 6.2.1.3
   ATP + Coenzyme A + tetradecanoate (n-C14:0) -> AMP + Diphosphate + Tetradecanoyl-CoA (n-C14:0CoA)  (cytosol)
   Genes: BN3266_RS03350

76. C160 Fatty Acid Activation, EC 6.2.1.3
   ATP + Coenzyme A + Hexadecanoate (n-C16:0) -> AMP + Palmitoyl-CoA (n-C16:0CoA) + Diphosphate  (cytosol)
   Genes: BN3266_RS03350

77. Fatty-Acid- Coenzyme A Ligase (Hexadecenoate)
   ATP + Coenzyme A + Hexadecenoate (n-C16:1) <-> AMP + Hexadecenoyl-CoA (n-C16:1CoA) + Diphosphate  (cytosol)
   Genes: BN3266_RS03350

78. C180 Fatty Acid Activation, EC 6.2.1.3
   ATP + Coenzyme A + octadecanoate (n-C18:0) -> AMP + Diphosphate + Stearoyl-CoA (n-C18:0CoA)  (cytosol)
   Genes: BN3266_RS03350

79. C181 Fatty Acid Activation, EC 6.2.1.3
   ATP + Coenzyme A + octadecenoate (n-C18:1) -> AMP + Octadecenoyl-CoA (n-C18:1CoA) + Diphosphate  (cytosol)
   Genes: BN3266_RS03350

80. fatty-acid--CoA ligase (ANTEISO15), EC 6.2.1.3
   ATP + Coenzyme A + Fatty acid (Anteiso-C15:0) <-> fa4coa,Anteiso-C15:0 CoA Anteisopentadecanoyl-CoA + AMP + Diphosphate  (cytosol)
   Genes: BN3266_RS03350

81. fatty-acid--CoA ligase (ANTEISO17), EC 6.2.1.3
   ATP + Coenzyme A + Fatty acid (Anteiso-C17:0) <-> fa12coa,Anteiso-C17:0 CoA Anteisoheptadecanoyl-CoA + AMP + Diphosphate  (cytosol)
   Genes: BN3266_RS03350

82. fatty-acid--CoA ligase (ISO14), EC 6.2.1.3
   ATP + Coenzyme A + Fatty acid (Iso-C14:0) <-> AMP + fa1coa,Iso-C14:0 CoA Isotetradecanoyl-CoA + Diphosphate  (cytosol)
   Genes: BN3266_RS03350

83. fatty-acid--CoA ligase (ISO15), EC 6.2.1.3
   ATP + Coenzyme A + Fatty acid (Iso-C15:0) <-> AMP + fa3coa,Iso-C15:0 CoA Isopentadecanoyl-CoA + Diphosphate  (cytosol)
   Genes: BN3266_RS03350

84. fatty-acid--CoA ligase (ISO16), EC 6.2.1.3
   ATP + Coenzyme A + Fatty acid (iso-C16:0) <-> AMP + fa6coa,Iso-C16:0 CoA Isohexadecanoyl-CoA + Diphosphate  (cytosol)
   Genes: BN3266_RS03350

85. fatty-acid--CoA ligase (ISO17), EC 6.2.1.3
   ATP + Coenzyme A + Fatty acid (Iso-C17:0) <-> AMP + fa11coa, Iso-C17:0 CoA Isoheptadecanoyl-CoA + Diphosphate  (cytosol)
   Genes: BN3266_RS03350

86. beta-ketoacyl-ACP synthase, EC 2.3.1.41
   Acetyl-ACP + proton + Malonyl-[acyl-carrier protein] -> acyl carrier protein + Acetoacetyl-ACP + Carbon dioxide  (cytosol)
   Genes: BN3266_RS06815 and (BN3266_RS04250 or BN3266_RS01010)

87. 3-oxoacyl-[acyl-carrier-protein] reductase (n-C4:0), EC 1.1.1.100
   Acetoacetyl-ACP + proton + Nicotinamide adenine dinucleotide phosphate - reduced <-> (3R)-3-Hydroxyacyl-[acyl-carrier protein] + Nicotinamide adenine dinucleotide phosphate  (cytosol)
   Genes: BN3266_RS12935 or BN3266_RS03620 or BN3266_RS06810

Subsystem: Fatty acid synthesis